Gut microbiome atlas model msp_1206: Pantothenate and CoA biosynthesis
Organism: unclassified Clostridiales 2 (metagenomic species pangenome msp_1206)
9 reactions.
The model file names no subsystems; reactions are grouped by the subsystem or pathway that their identifiers have in BiGG, VMH, KEGG or MetaCyc, so a group may be only a fragment of its pathway.

reaction | equation | compartment | EC | gene rule | PMID
5,10-Methylenetetrahydrofolate:3-methyl-2-oxobutanoate | H2O + 3-Methyl-2-oxobutanoate + 5-10-Methylenetetrahydrofolate <-> Tetrahydrofolate + 2-Dehydropantoate | cytosol | 2.1.2.11 | - | -
ATP:pantothenate 4'-phosphotransferase | ATP + Pantetheine -> ADP + Phosphopantetheine | cytosol | 2.7.1.33, 2.7.1.34 | - | -
ATP:pantetheine-4'-phosphate adenylyltransferase | ATP + Phosphopantetheine <-> PPi + Dephospho-CoA | cytosol | 2.7.7.3 | - | -
ATP:dephospho-CoA 3'-phosphotransferase | ATP + Dephospho-CoA -> ADP + CoA | cytosol | 2.7.1.24 | - | -
ATP:pantothenate 4'-phosphotransferase | ATP + N-Pantothenoylcysteine <-> ADP + (R)-4'-Phosphopantothenoyl-L-cysteine | cytosol | 2.7.1.33 | - | -
N-[(R)-4'-Phosphopantothenoyl]-L-cysteine carboxy-lyase | H+ + (R)-4'-Phosphopantothenoyl-L-cysteine -> CO2 + Phosphopantetheine | cytosol | 4.1.1.36 | - | -
CoA:apo-[acyl-carrier-protein] pantetheinephosphotransferase | CoA + apo-ACP -> Adenosine 3-5-bisphosphate + ACP | cytosol | 2.7.8.7 | - | -
ATP:pantothenate 4'-phosphotransferase | ATP + PAN -> ADP + 4-phosphopantothenate | cytosol | 2.7.1.33 | - | -
phosphopantothenate-cysteine ligase | CTP + L-Cysteine + 4-phosphopantothenate -> PPi + CMP + (R)-4'-Phosphopantothenoyl-L-cysteine | cytosol | 6.3.2.5 | - | -